Pyridoxal 5'-phosphate salvage in Caballeronia mineralivorans PML1(12)

Class: Cofactor metabolism. Proteins placed by automatic annotation (unreviewed entries).

Sub-pathway: pyridoxal 5'-phosphate from pyridoxal
Step 1 of 1: pyridoxal kinase (EC 2.7.1.35). Genes: pdxY (EOS_11405, A0A0J1D023)
  pyridoxal + ATP = pyridoxal 5'-phosphate + ADP + H(+) [RHEA:10224]

Sub-pathway: pyridoxal 5'-phosphate from pyridoxine 5'-phosphate
Step 1 of 1: pyridoxal 5'-phosphate synthase (EC 1.4.3.5). Genes: pdxH (EOS_03235, A0A0J1G606)
  pyridoxine 5'-phosphate + O2 = pyridoxal 5'-phosphate + H2O2 [RHEA:15149]
  pyridoxamine 5'-phosphate + O2 + H2O = pyridoxal 5'-phosphate + H2O2 + NH4(+) [RHEA:15817]
